Tetrahydrofolate biosynthesis in Flavobacterium cauense R2A-7

Class: Cofactor biosynthesis. Proteins placed by automatic annotation (unreviewed entries).

Sub-pathway: 2-amino-4-hydroxy-6-hydroxymethyl-7,8-dihydropteridine diphosphate from 7,8-dihydroneopterin triphosphate
Step 3 of 4: dihydroneopterin aldolase (EC 4.1.2.25). Genes: IP98_01233 (V6S5V3)
  7,8-dihydroneopterin = 6-hydroxymethyl-7,8-dihydropterin + glycolaldehyde [RHEA:10540]

Sub-pathway: 7,8-dihydrofolate from 2-amino-4-hydroxy-6-hydroxymethyl-7,8-dihydropteridine diphosphate and 4-aminobenzoate
Step 1 of 2: dihydropteroate synthase (EC 2.5.1.15). Genes: IP98_02025 (V6RWT2)
  (7,8-dihydropterin-6-yl)methyl diphosphate + 4-aminobenzoate = 7,8-dihydropteroate + diphosphate [RHEA:19949]

Sub-pathway: 5,6,7,8-tetrahydrofolate from 7,8-dihydrofolate
Step 1 of 1: dihydrofolate reductase (EC 1.5.1.3). Genes: IP98_02248 (V6S4P4)
  (6S)-5,6,7,8-tetrahydrofolate + NADP(+) = 7,8-dihydrofolate + NADPH + H(+) [RHEA:15009]

Not placed at a step:
Other members. Genes: IP98_00734 (V6S1F0)
